Nucleotide excision repair - Propionimicrobium sp. PCR01-08-3
KEGG pathway prop03420
Organism: Propionimicrobium sp. PCR01-08-3 (Prokaryotes > Bacteria > Actinomycetota > Propionimicrobium)
The steps and any description are KEGG's general ones. This genome's genes are matched to them by orthology.
Class: Genetic Information Processing > Replication and repair

Nucleotide excision repair (NER) is a mechanism to recognize and repair bulky DNA damage caused by compounds, environmental carcinogens, and exposure to UV-light. In humans hereditary defects in the NER pathway are linked to at least three diseases: xeroderma pigmentosum (XP), Cockayne syndrome (CS), and trichothiodystrophy (TTD). The repair of damaged DNA involves at least 30 polypeptides within two different sub-pathways of NER known as transcription-coupled repair (TCR-NER) and global genome repair (GGR-NER). TCR refers to the expedited repair of lesions located in the actively transcribed strand of genes by RNA polymerase II (RNAP II). In GGR-NER the first step of damage recognition involves XPC-hHR23B complex together with XPE complex (in prokaryotes, uvrAB complex). The following steps of GGR-NER and TCR-NER are similar.

Genes:
mfd (QQ658_01300): transcription-repair coupling factor [K03723; EC 5.6.2.4]
QQ658_01475: excinuclease ABC subunit UvrA [K03701]
uvrA (QQ658_08780): excinuclease ABC subunit UvrA [K03701]
uvrB (QQ658_08800): excinuclease ABC subunit UvrB [K03702]
uvrC (QQ658_08775): excinuclease ABC subunit UvrC [K03703]
QQ658_02600: UvrD-helicase domain-containing protein [K03657; EC 5.6.2.4]
QQ658_05360: ATP-dependent DNA helicase [K03657; EC 5.6.2.4]
QQ658_05385: ATP-dependent DNA helicase UvrD2 [K03657; EC 5.6.2.4]
polA (QQ658_08830): DNA polymerase I [K02335; EC 2.7.7.7]
ligA (QQ658_03730): NAD-dependent DNA ligase LigA [K01972; EC 6.5.1.2]
